# Protein translocation > mitochondrion > inner mitochondrion membrane TIM22 insertion system

Organism: Anthoceros agrestis
Source: MapMan bin assignment (PLAZA 5.0)

Protein translocation > mitochondrion > inner mitochondrion membrane TIM22 insertion system > component Tim22 (1):
- AagrBONN_evm.TU.Sc2ySwM_344.4538

Protein translocation > mitochondrion > inner mitochondrion membrane TIM22 insertion system > component Tim9 (1):
AagrBONN_evm.TU.Sc2ySwM_368.1516

Protein translocation > mitochondrion > inner mitochondrion membrane TIM22 insertion system > component Tim10 (1):
- AagrBONN_evm.TU.Sc2ySwM_117.3522

Protein translocation > mitochondrion > inner mitochondrion membrane TIM22 insertion system > component Tim13 (2):
- AagrBONN_evm.TU.Sc2ySwM_117.1837
- AagrBONN_evm.TU.Sc2ySwM_344.1292

Identifier: 23.2.4
Parent bin: Protein translocation > mitochondrion
Child terms with annotated genes: Protein translocation > mitochondrion > inner mitochondrion membrane TIM22 insertion system > component Tim22 (1); Protein translocation > mitochondrion > inner mitochondrion membrane TIM22 insertion system > component Tim9 (1); Protein translocation > mitochondrion > inner mitochondrion membrane TIM22 insertion system > component Tim10 (1); Protein translocation > mitochondrion > inner mitochondrion membrane TIM22 insertion system > component Tim13 (2)
